Organism: Trifolium pratense
Source: MapMan bin assignment (PLAZA 5.0)

Component (1):
TPR.G31537

Component (2):
TPR.G23497, TPR.G24819

MapMan bin: RNA processing > organelle machinery > pre-mRNA splicing > plastidial RNA splicing > group-II intron splicing > CRS2-CAF splicing factor complexes
Identifier: 16.11.4.1.1.9
Parent bin: RNA processing > organelle machinery > pre-mRNA splicing > plastidial RNA splicing > group-II intron splicing
Child terms with annotated genes: RNA processing > organelle machinery > pre-mRNA splicing > plastidial RNA splicing > group-II intron splicing > CRS2-CAF splicing factor complexes > component CRS2 (1); RNA processing > organelle machinery > pre-mRNA splicing > plastidial RNA splicing > group-II intron splicing > CRS2-CAF splicing factor complexes > component CAF (2)
